Pathway: Lysine biosynthesis - Clavibacter sepedonicus
KEGG pathway cms00300
Organism: Clavibacter sepedonicus (Prokaryotes > Bacteria > Actinomycetota > Clavibacter)
Genes are placed on KEGG's reference pathway by orthology. The organism may not use every step.
Class: Metabolism > Amino acid metabolism

Lysine biosynthesis, succinyl-DAP pathway, aspartate => lysine (module M00016, complete in this genome)
1) L-Aspartate => 4-Phospho-L-aspartate. ATP + L-Aspartate <=> ADP + 4-Phospho-L-aspartate (R00480, EC 2.7.2.4). Catalysed by aspartate kinase: CMS0160.
2) 4-Phospho-L-aspartate => L-Aspartate 4-semialdehyde. L-Aspartate 4-semialdehyde + Orthophosphate + NADP+ <=> 4-Phospho-L-aspartate + NADPH + H+ (R02291, EC 1.2.1.11). Catalysed by aspartate-semialdehyde dehydrogenase: CMS0161.
3) L-Aspartate 4-semialdehyde => (2S,4S)-4-Hydroxy-2,3,4,5-tetrahydrodipicolinate. L-Aspartate 4-semialdehyde + Pyruvate <=> (2S,4S)-4-Hydroxy-2,3,4,5-tetrahydrodipicolinate + H2O (R10147, EC 4.3.3.7). Catalysed by 4-hydroxy-tetrahydrodipicolinate synthase: CMS1198.
4) (2S,4S)-4-Hydroxy-2,3,4,5-tetrahydrodipicolinate => 2,3,4,5-Tetrahydrodipicolinate. 2,3,4,5-Tetrahydrodipicolinate + NAD+ + H2O <=> (2S,4S)-4-Hydroxy-2,3,4,5-tetrahydrodipicolinate + NADH + H+ (R04198, EC 1.17.1.8). Catalysed by 4-hydroxy-tetrahydrodipicolinate reductase: CMS1194. Alternatively: 2,3,4,5-Tetrahydrodipicolinate + NADP+ + H2O <=> (2S,4S)-4-Hydroxy-2,3,4,5-tetrahydrodipicolinate + NADPH + H+ (R04199, EC 1.17.1.8). Catalysed by 4-hydroxy-tetrahydrodipicolinate reductase: CMS1194.
5) 2,3,4,5-Tetrahydrodipicolinate => N-Succinyl-2-L-amino-6-oxoheptanedioate. Succinyl-CoA + 2,3,4,5-Tetrahydrodipicolinate + H2O <=> CoA + N-Succinyl-2-L-amino-6-oxoheptanedioate (R04365, EC 2.3.1.117). Catalysed by 2,3,4,5-tetrahydropyridine-2,6-dicarboxylate N-succinyltransferase: CMS1916.
6) N-Succinyl-2-L-amino-6-oxoheptanedioate <=> N-Succinyl-LL-2,6-diaminoheptanedioate. N-Succinyl-LL-2,6-diaminoheptanedioate + 2-Oxoglutarate <=> N-Succinyl-2-L-amino-6-oxoheptanedioate + L-Glutamate (R04475, EC 2.6.1.17). Catalysed by acetylornithine/N-succinyldiaminopimelate aminotransferase: argD (CMS1234); N-succinyldiaminopimelate aminotransferase: CMS2120.
7) N-Succinyl-LL-2,6-diaminoheptanedioate => LL-2,6-Diaminoheptanedioate. N-Succinyl-LL-2,6-diaminoheptanedioate + H2O <=> Succinate + LL-2,6-Diaminoheptanedioate (R02734, EC 3.5.1.18). Catalysed by succinyl-diaminopimelate desuccinylase: CMS1084, dapE (CMS1915).
8) LL-2,6-Diaminoheptanedioate <=> meso-2,6-Diaminoheptanedioate (R02735, EC 5.1.1.7). Catalysed by diaminopimelate epimerase: CMS1212.
9) meso-2,6-Diaminoheptanedioate => L-Lysine. meso-2,6-Diaminoheptanedioate <=> L-Lysine + CO2 (R00451, EC 4.1.1.20). Catalysed by diaminopimelate decarboxylase: lysA (CMS1476).

Further reactions
* 2-Oxoadipate <=> L-2-Aminoadipate. L-2-Aminoadipate + 2-Oxoglutarate <=> 2-Oxoadipate + L-Glutamate (R01939, EC 2.6.1.39). Catalysed by 2-aminoadipate transaminase: CMS3105.
* meso-2,6-Diaminoheptanedioate => UDP-N-acetylmuramoyl-L-alanyl-gamma-D-glutamyl-meso-2,6-diaminopimelate. ATP + UDP-N-acetylmuramoyl-L-alanyl-D-glutamate + meso-2,6-Diaminoheptanedioate <=> ADP + Orthophosphate + UDP-N-acetylmuramoyl-L-alanyl-gamma-D-glutamyl-meso-2,6-diaminopimelate (R02788, EC 6.3.2.13). Catalysed by UDP-N-acetylmuramoyl-L-alanyl-D-glutamate--2,6-diaminopimelate ligase: murE (CMS1368).
* UDP-N-acetylmuramoyl-L-alanyl-gamma-D-glutamyl-meso-2,6-diaminopimelate => UDP-N-acetylmuramoyl-L-alanyl-D-glutamyl-6-carboxy-L-lysyl-D-alanyl-D-alanine. ATP + UDP-N-acetylmuramoyl-L-alanyl-gamma-D-glutamyl-meso-2,6-diaminopimelate + D-Alanyl-D-alanine <=> ADP + Orthophosphate + UDP-N-acetylmuramoyl-L-alanyl-D-glutamyl-6-carboxy-L-lysyl-D-alanyl-D-alanine (R04617, EC 6.3.2.10). Catalysed by UDP-N-acetylmuramoyl-tripeptide--D-alanyl-D-alanine ligase: murF (CMS1369).
* L-Homoserine <=> L-Aspartate 4-semialdehyde. L-Homoserine + NAD+ <=> L-Aspartate 4-semialdehyde + NADH + H+ (R01773, EC 1.1.1.3). Catalysed by homoserine dehydrogenase: CMS1477.
* L-Homoserine <=> L-Aspartate 4-semialdehyde. L-Homoserine + NADP+ <=> L-Aspartate 4-semialdehyde + NADPH + H+ (R01775, EC 1.1.1.3). Catalysed by homoserine dehydrogenase: CMS1477.

Modules complete in this genome
* Lysine biosynthesis, succinyl-DAP pathway, aspartate => lysine (M00016)
